Chromatin organisation > DNA methylation > RNA-directed DNA methylation (RdDM) pathway > DNA methylation accessory complex (DDR) > component DMS3
Arabidopsis thaliana, MapMan bin assignment (MapMan store resource 532)

Identifier: 12.5.1.14.2
Parent bin: Chromatin organisation > DNA methylation > RNA-directed DNA methylation (RdDM) pathway > DNA methylation accessory complex (DDR)

Genes assigned to this bin (1):
- DMS3 (defective in meristem silencing 3)
